IMP biosynthesis via de novo pathway in Martelella endophytica

Class: Purine metabolism. Proteins placed by automatic annotation (unreviewed entries).

Sub-pathway: IMP from 5-formamido-1-(5-phospho-D-ribosyl)imidazole-4-carboxamide
Step 1 of 1: IMP cyclohydrolase (EC 3.5.4.10); phosphoribosylaminoimidazolecarboxamide formyltransferase (EC 2.1.2.3). Genes: purH (TM49_20835, A0A0D5LUX6)
  IMP + H2O = 5-formamido-1-(5-phospho-D-ribosyl)imidazole-4-carboxamide [RHEA:18445]
  (6R)-10-formyltetrahydrofolate + 5-amino-1-(5-phospho-beta-D-ribosyl)imidazole-4-carboxamide = 5-formamido-1-(5-phospho-D-ribosyl)imidazole-4-carboxamide + (6S)-5,6,7,8-tetrahydrofolate [RHEA:22192]

Sub-pathway: N(1)-(5-phospho-D-ribosyl)glycinamide from 5-phospho-alpha-D-ribose 1-diphosphate
Step 1 of 2: amidophosphoribosyltransferase (EC 2.4.2.14). Genes: purF (TM49_14565, A0A0D5LXQ0)
  5-phospho-beta-D-ribosylamine + L-glutamate + diphosphate = 5-phospho-alpha-D-ribose 1-diphosphate + L-glutamine + H2O [RHEA:14905]
Step 2 of 2: phosphoribosylamine--glycine ligase (EC 6.3.4.13). Genes: purD (TM49_05515, A0A0D5LNB9)
  5-phospho-beta-D-ribosylamine + glycine + ATP = N(1)-(5-phospho-beta-D-ribosyl)glycinamide + ADP + phosphate + H(+) [RHEA:17453]

Sub-pathway: N(2)-formyl-N(1)-(5-phospho-D-ribosyl)glycinamide from N(1)-(5-phospho-D-ribosyl)glycinamide (10-formyl THF route)
Step 1 of 1: phosphoribosylglycinamide formyltransferase 1 (EC 2.1.2.2). Genes: purN (TM49_10685, A0A0D5LPI2)
  N(1)-(5-phospho-beta-D-ribosyl)glycinamide + (6R)-10-formyltetrahydrofolate = N(2)-formyl-N(1)-(5-phospho-beta-D-ribosyl)glycinamide + (6S)-5,6,7,8-tetrahydrofolate + H(+) [RHEA:15053]

Sub-pathway: 5-amino-1-(5-phospho-D-ribosyl)imidazole from N(2)-formyl-N(1)-(5-phospho-D-ribosyl)glycinamide
Step 1 of 2: phosphoribosylformylglycinamidine synthase (EC 6.3.5.3). Genes: purL (TM49_13395, A0A0D5LQR1), purS (TM49_16690, A0A0D5LT70)
  N(2)-formyl-N(1)-(5-phospho-beta-D-ribosyl)glycinamide + L-glutamine + ATP + H2O = 2-formamido-N(1)-(5-O-phospho-beta-D-ribosyl)acetamidine + L-glutamate + ADP + phosphate + H(+) [RHEA:17129]
Step 1 of 2: phosphoribosylformylglycinamidine synthase (EC 6.3.5.3); glutaminase (EC 3.5.1.2). Genes: purQ (TM49_16695, A0A0D5LUC8)
  N(2)-formyl-N(1)-(5-phospho-beta-D-ribosyl)glycinamide + L-glutamine + ATP + H2O = 2-formamido-N(1)-(5-O-phospho-beta-D-ribosyl)acetamidine + L-glutamate + ADP + phosphate + H(+) [RHEA:17129]
  L-glutamine + H2O = L-glutamate + NH4(+) [RHEA:15889]
Step 2 of 2: phosphoribosylformylglycinamidine cyclo-ligase (EC 6.3.3.1). Genes: purM (TM49_10690, A0A0D5LVY2)
  2-formamido-N(1)-(5-O-phospho-beta-D-ribosyl)acetamidine + ATP = 5-amino-1-(5-phospho-beta-D-ribosyl)imidazole + ADP + phosphate + H(+) [RHEA:23032]

Sub-pathway: 5-amino-1-(5-phospho-D-ribosyl)imidazole-4-carboxylate from 5-amino-1-(5-phospho-D-ribosyl)imidazole (N5-CAIR route)
Step 1 of 2: 5-(carboxyamino)imidazole ribonucleotide synthase (EC 6.3.4.18). Genes: purK (TM49_02325, A0A0D5LLD5)
  5-amino-1-(5-phospho-beta-D-ribosyl)imidazole + hydrogencarbonate + ATP = 5-carboxyamino-1-(5-phospho-D-ribosyl)imidazole + ADP + phosphate + 2 H(+) [RHEA:19317]
Step 2 of 2: 5-(carboxyamino)imidazole ribonucleotide mutase (EC 5.4.99.18). Genes: purE (TM49_02330, A0A0D5LWU3)
  5-carboxyamino-1-(5-phospho-D-ribosyl)imidazole + H(+) = 5-amino-1-(5-phospho-D-ribosyl)imidazole-4-carboxylate [RHEA:13193]

Sub-pathway: 5-amino-1-(5-phospho-D-ribosyl)imidazole-4-carboxamide from 5-amino-1-(5-phospho-D-ribosyl)imidazole-4-carboxylate
Step 1 of 2: phosphoribosylaminoimidazolesuccinocarboxamide synthase (EC 6.3.2.6). Genes: purC (TM49_03020, A0A0D5LL32), purC (TM49_16685, A0A0D5LSA3)
  5-amino-1-(5-phospho-D-ribosyl)imidazole-4-carboxylate + L-aspartate + ATP = (2S)-2-[5-amino-1-(5-phospho-beta-D-ribosyl)imidazole-4-carboxamido]succinate + ADP + phosphate + 2 H(+) [RHEA:22628]
Step 2 of 2: adenylosuccinate lyase (EC 4.3.2.2). Genes: TM49_14210 (A0A0D5LR19)
  (2S)-2-[5-amino-1-(5-phospho-beta-D-ribosyl)imidazole-4-carboxamido]succinate = 5-amino-1-(5-phospho-beta-D-ribosyl)imidazole-4-carboxamide + fumarate [RHEA:23920]
  N(6)-(1,2-dicarboxyethyl)-AMP = fumarate + AMP [RHEA:16853]

Sub-pathway: formate from 10-formyl-5,6,7,8-tetrahydrofolate
Step 1 of 1: formyltetrahydrofolate deformylase (EC 3.5.1.10). Genes: purU (TM49_09175, A0A0D5LNJ7), purU (TM49_12280, A0A0D5LQ50)
  (6R)-10-formyltetrahydrofolate + H2O = (6S)-5,6,7,8-tetrahydrofolate + formate + H(+) [RHEA:19833]
